Organism: Dioscorea dumetorum
Source: MapMan bin assignment (PLAZA 5.0)

Genes assigned to this bin (1):
- DDU613G0078

MapMan bin: Secondary metabolism > terpenoids > carotenoid biosynthesis > apocarotenoids > class-CCD4 carotenoid cleavage dioxygenase
Identifier: 9.1.6.3.2
Parent bin: Secondary metabolism > terpenoids > carotenoid biosynthesis > apocarotenoids
